Cytoskeleton organisation > nuclear dynamics > nuclear shape determination > lamin-like protein (CRWN)
Carpinus fangiana, MapMan bin assignment (PLAZA 5.0)

Identifier: 20.4.3.1
Parent bin: Cytoskeleton organisation > nuclear dynamics > nuclear shape determination

Genes assigned to this bin (2):
- Cfa007959
- Cfa018650
